Organism: Nostoc edaphicum CCNP1411. Proteins placed by automatic annotation (unreviewed entries).

Sub-pathway: dimethylallyl diphosphate from (2E)-4-hydroxy-3-methylbutenyl diphosphate
Step 1 of 1: 4-hydroxy-3-methylbut-2-enyl diphosphate reductase (EC 1.17.7.4). Genes: ispH (HUN01_28930, A0A7D7QN75)
  dimethylallyl diphosphate + 2 oxidized [2Fe-2S]-[ferredoxin] + H2O = (2E)-4-hydroxy-3-methylbut-2-enyl diphosphate + 2 reduced [2Fe-2S]-[ferredoxin] + 2 H(+) [RHEA:24825]
  isopentenyl diphosphate + 2 oxidized [2Fe-2S]-[ferredoxin] + H2O = (2E)-4-hydroxy-3-methylbut-2-enyl diphosphate + 2 reduced [2Fe-2S]-[ferredoxin] + 2 H(+) [RHEA:24488]

Pathway: dimethylallyl diphosphate biosynthesis (isoprenoid biosynthesis) in Nostoc edaphicum CCNP1411.
